(R)-pantothenate biosynthesis in Mycobacterium nonchromogenicum

Class: Cofactor biosynthesis. Proteins placed by automatic annotation (unreviewed entries).

Sub-pathway: (R)-pantoate from 3-methyl-2-oxobutanoate
Step 1 of 2: 3-methyl-2-oxobutanoate hydroxymethyltransferase (EC 2.1.2.11). Genes: panB (AWC18_19420, A0A1X1YXV3)
  (6R)-5,10-methylene-5,6,7,8-tetrahydrofolate + 3-methyl-2-oxobutanoate + H2O = 2-dehydropantoate + (6S)-5,6,7,8-tetrahydrofolate [RHEA:11824]
Step 2 of 2: 2-dehydropantoate 2-reductase (EC 1.1.1.169). Genes: AWC18_17710 (A0A1X1YZL3)
  (R)-pantoate + NADP(+) = 2-dehydropantoate + NADPH + H(+) [RHEA:16233]

Sub-pathway: beta-alanine from L-aspartate
Step 1 of 1: aspartate 1-decarboxylase (EC 4.1.1.11). Genes: panD (AWC18_12315, A0A1X1ZA38)
  L-aspartate + H(+) = beta-alanine + CO2 [RHEA:19497]

Sub-pathway: (R)-pantothenate from (R)-pantoate and beta-alanine
Step 1 of 1: pantoate--beta-alanine ligase (AMP-forming) (EC 6.3.2.1). Genes: panC (AWC18_12310, A0A1X1ZA09)
  (R)-pantoate + beta-alanine + ATP = (R)-pantothenate + AMP + diphosphate + H(+) [RHEA:10912]
